FAD biosynthesis in Morella rubra

Class: Cofactor biosynthesis. Proteins placed by automatic annotation (unreviewed entries).

Other members. Genes: CJ030_MR7G000100 (A0A6A1V181)
